A KEGG organism pathway
Organism: Bombyx mandarina (wild silkworm) (Eukaryotes > Animals > Insects > Lepidoptera)
The steps and any description are KEGG's general ones. This genome's genes are matched to them by orthology.

[Reaction sequence 1]
Step 1: L-Ornithine <=> L-Glutamate 5-semialdehyde. L-Ornithine + 2-Oxoglutarate <=> L-Glutamate 5-semialdehyde + L-Glutamate (R00667, EC 2.6.1.13). Catalysed by ornithine--oxo-acid transaminase: Oat (114246310).
Step 2: L-Glutamate 5-semialdehyde <=> (S)-1-Pyrroline-5-carboxylate. L-Glutamate 5-semialdehyde <=> (S)-1-Pyrroline-5-carboxylate + H2O (R03314). Non-enzymatic.
Step 3: (S)-1-Pyrroline-5-carboxylate <=> L-Proline. L-Proline + NAD+ <=> (S)-1-Pyrroline-5-carboxylate + NADH + H+ (R01248, EC 1.5.1.2). Catalysed by pyrroline-5-carboxylate reductase: 114239630, P5cr (114250819). Alternatively: L-Proline + NADP+ <=> (S)-1-Pyrroline-5-carboxylate + NADPH + H+ (R01251, EC 1.5.1.2). Catalysed by pyrroline-5-carboxylate reductase: 114239630, P5cr.
Step 4: L-Proline => (S)-1-Pyrroline-5-carboxylate. L-Proline + Quinone <=> (S)-1-Pyrroline-5-carboxylate + Hydroquinone (R01253, EC 1.5.5.2). Catalysed by proline dehydrogenase: slgA (114240423).

[Reaction sequence 2]
Step 1: L-Glutamate => L-Glutamyl 5-phosphate. ATP + L-Glutamate <=> ADP + L-Glutamyl 5-phosphate (R00239, EC 2.7.2.11). Catalysed by delta-1-pyrroline-5-carboxylate synthetase: P5CS (114241190).
Step 2: L-Glutamyl 5-phosphate => L-Glutamate 5-semialdehyde. L-Glutamate 5-semialdehyde + Orthophosphate + NADP+ <=> L-Glutamyl 5-phosphate + NADPH + H+ (R03313, EC 1.2.1.41). Catalysed by delta-1-pyrroline-5-carboxylate synthetase: P5CS.
Step 3: L-Glutamate 5-semialdehyde <=> (S)-1-Pyrroline-5-carboxylate. L-Glutamate 5-semialdehyde <=> (S)-1-Pyrroline-5-carboxylate + H2O (R03314). Non-enzymatic.
Step 4: (S)-1-Pyrroline-5-carboxylate <=> L-Proline. Reaction R01251 (114239630, P5cr), as in step 3 of reaction sequence 1.

[Reaction sequence 3 (genes listed for only part of it)]
Step 1: L-Arginine => Agmatine. Reaction R00566. No gene is listed for this step.
Step 2: Agmatine => Putrescine. Reaction R01157. No gene is listed for this step.
Step 3: New starting compound: S-Adenosyl-L-methionine => S-Adenosylmethioninamine. S-Adenosyl-L-methionine + H+ <=> S-Adenosylmethioninamine + CO2 (R00178, EC 4.1.1.50). Catalysed by S-adenosylmethionine decarboxylase: SamDC (114250910).
Step 4: S-Adenosylmethioninamine + Putrescine => Spermidine. S-Adenosylmethioninamine + Putrescine <=> 5'-Methylthioadenosine + Spermidine (R01920, EC 2.5.1.16). Catalysed by spermidine synthase: SpdS (114248751).

[Further reactions]
N4-Acetylaminobutanal => 4-Acetamidobutanoate. N4-Acetylaminobutanal + NAD+ + H2O <=> 4-Acetamidobutanoate + NADH + H+ (R05050, EC 1.2.1.3). Catalysed by aldehyde dehydrogenase (NAD+): 114239429, 114239779, Aldh (114251112), 114252045, 114252046; aldehyde dehydrogenase family 7 member A1: Aldh7A1 (114249252).
L-Glutamate 5-semialdehyde => L-Glutamate. L-Glutamate 5-semialdehyde + NADP+ + H2O <=> L-Glutamate + NADPH + H+ (R13148, EC 1.2.1.88). Catalysed by 1-pyrroline-5-carboxylate dehydrogenase: P5CDh1 (114250517).
L-Arginine => L-Ornithine. L-Arginine + H2O <=> L-Ornithine + Urea (R00551, EC 3.5.3.1). Catalysed by arginase: arg (114249404).
L-Arginine => L-Arginine phosphate. ATP + L-Arginine <=> ADP + L-Arginine phosphate (R00554, EC 2.7.3.3). Catalysed by arginine kinase: AK (114247438).
L-Arginine => N(omega)-Hydroxyarginine. L-Arginine + Oxygen + NADPH + H+ <=> N(omega)-Hydroxyarginine + NADP+ + H2O (R00558, EC 1.14.13.39). Catalysed by nitric-oxide synthase, brain: NOS1 (114243188), Nos (114243206).
N(omega)-Hydroxyarginine => Nitric oxide. NADPH + 2 N(omega)-Hydroxyarginine + 2 Oxygen + H+ <=> NADP+ + 2 Nitric oxide + 2 L-Citrulline + 2 H2O (R00111, EC 1.14.13.39). Catalysed by nitric-oxide synthase, brain: NOS1, Nos.
4-Aminobutanoate => Homocarnosine. Homocarnosine + H2O <=> 4-Aminobutanoate + L-Histidine (R01992, EC 3.4.13.18). Catalysed by cytosolic nonspecific dipeptidase: Cndp2 (114249371).
4-Aminobutyraldehyde => 4-Aminobutanoate. 4-Aminobutyraldehyde + NADP+ + H2O <=> 4-Aminobutanoate + NADPH + H+ (R01986, EC 1.2.1.3). Catalysed by aldehyde dehydrogenase (NAD+): 114239429, 114239779, Aldh, 114252045, 114252046; aldehyde dehydrogenase family 7 member A1: Aldh7A1.
4-Aminobutyraldehyde => 4-Aminobutanoate. 4-Aminobutyraldehyde + NAD+ + H2O <=> 4-Aminobutanoate + NADH + H+ (R02549, EC 1.2.1.3). Catalysed by aldehyde dehydrogenase (NAD+): 114239429, 114239779, Aldh, 114252045, 114252046; aldehyde dehydrogenase family 7 member A1: Aldh7A1.
Putrescine => N-Acetylputrescine. Acetyl-CoA + Putrescine <=> CoA + N-Acetylputrescine (R01154, EC 2.3.1.57). Catalysed by diamine N-acetyltransferase: 114249209.
S-Adenosylmethioninamine + Spermidine => Spermine. S-Adenosylmethioninamine + Spermidine <=> 5'-Methylthioadenosine + Spermine (R02869, EC 2.5.1.22). Catalysed by spermine synthase: Sms (114241374).
Spermine => Spermidine. Spermine + Oxygen + H2O <=> Spermidine + 3-Aminopropanal + Hydrogen peroxide (R09076, EC 1.5.3.16). Catalysed by spermine oxidase: 114248803, 114249081.
L-Glutamate 5-semialdehyde => L-Glutamate. L-Glutamate 5-semialdehyde + NAD+ + H2O <=> L-Glutamate + NADH + H+ (R00245, EC 1.2.1.88). Catalysed by 1-pyrroline-5-carboxylate dehydrogenase: P5CDh1.
(S)-1-Pyrroline-5-carboxylate => L-Glutamate. (S)-1-Pyrroline-5-carboxylate + NAD+ + 2 H2O <=> L-Glutamate + NADH + H+ (R00707, EC 1.2.1.88). Catalysed by 1-pyrroline-5-carboxylate dehydrogenase: P5CDh1.
L-Proline => Hydroxyproline. L-Proline + 2-Oxoglutarate + Oxygen <=> Hydroxyproline + Succinate + CO2 (R01252, EC 1.14.11.2). Catalysed by prolyl 4-hydroxylase: PH4alphaEFB (114246202).
L-1-Pyrroline-3-hydroxy-5-carboxylate => Hydroxyproline. Hydroxyproline + NAD+ <=> L-1-Pyrroline-3-hydroxy-5-carboxylate + NADH + H+ (R03291, EC 1.5.1.2). Catalysed by pyrroline-5-carboxylate reductase: 114239630, P5cr.
L-1-Pyrroline-3-hydroxy-5-carboxylate => Hydroxyproline. Hydroxyproline + NADP+ <=> L-1-Pyrroline-3-hydroxy-5-carboxylate + NADPH + H+ (R03293, EC 1.5.1.2). Catalysed by pyrroline-5-carboxylate reductase: 114239630, P5cr.
L-4-Hydroxyglutamate semialdehyde => L-erythro-4-Hydroxyglutamate. L-erythro-4-Hydroxyglutamate + NADH + H+ <=> L-4-Hydroxyglutamate semialdehyde + NAD+ + H2O (R05051, EC 1.2.1.88). Catalysed by 1-pyrroline-5-carboxylate dehydrogenase: P5CDh1.
L-erythro-4-Hydroxyglutamate => (4R)-4-Hydroxy-2-oxoglutarate. L-erythro-4-Hydroxyglutamate + 2-Oxoglutarate <=> (4R)-4-Hydroxy-2-oxoglutarate + L-Glutamate (R05052, EC 2.6.1.1). Catalysed by aspartate aminotransferase, cytoplasmic: Got1 (114249957); aspartate aminotransferase, mitochondrial: Got2 (114246052).
L-1-Pyrroline-3-hydroxy-5-carboxylate => L-erythro-4-Hydroxyglutamate. L-1-Pyrroline-3-hydroxy-5-carboxylate + NAD+ + 2 H2O <=> L-erythro-4-Hydroxyglutamate + NADH + H+ (R04444, EC 1.2.1.88). Catalysed by 1-pyrroline-5-carboxylate dehydrogenase: P5CDh1.
L-1-Pyrroline-3-hydroxy-5-carboxylate => L-erythro-4-Hydroxyglutamate. L-1-Pyrroline-3-hydroxy-5-carboxylate + NADP+ + 2 H2O <=> L-erythro-4-Hydroxyglutamate + NADPH + H+ (R04445, EC 1.2.1.88). Catalysed by 1-pyrroline-5-carboxylate dehydrogenase: P5CDh1.
Peptide => L-Proline. Peptide + H2O <=> L-Proline + Peptide (R00135, EC 3.4.11.5). Catalysed by cytosol aminopeptidase: S-Lap (114240294), 114250626.

This pathway is Arginine and proline metabolism - Bombyx mandarina (wild silkworm).
KEGG pathway bman00330
Class: Metabolism > Amino acid metabolism

[Modules complete in this genome]
Proline biosynthesis, glutamate => proline (M00015)
Proline degradation, proline => glutamate (M00970)
Proline metabolism (M00972)
